UDP-alpha-D-glucuronate biosynthesis in Candidatus Nitrospira nitrosa

Class: Nucleotide-sugar biosynthesis. Proteins placed by automatic annotation (unreviewed entries).

Sub-pathway: UDP-alpha-D-glucuronate from UDP-alpha-D-glucose
Step 1 of 1: UDP-glucose 6-dehydrogenase (EC 1.1.1.22). Genes: rkpK (COMA1_10328, A0A0S4L591), aglM (COMA1_30130, A0A0S4LGE7)
  UDP-alpha-D-glucose + 2 NAD(+) + H2O = UDP-alpha-D-glucuronate + 2 NADH + 3 H(+) [RHEA:23596]
